Inorganic Ion Transport and Metabolism in Streptomyces uncialis DCA2648
Subsystem of EMBL GEMs Streptomyces uncialis DCA2648, a genome-scale metabolic model of Streptomyces uncialis DCA2648. It holds 29 reactions and 19 genes.
The model file names no subsystems; reactions are grouped by the subsystem or pathway that their identifiers have in BiGG, VMH, KEGG or MetaCyc, so a group may be only a fragment of its pathway.

1. Chloride transport out via proton antiport (2:1) (periplasm)
   H+ [cytosol] + 2 Chloride [periplasm] -> 2 Chloride [cytosol] + H+ [periplasm]

2. Cobalt (Co+2) transport out via proton antiport (periplasm)
   Co2+ [cytosol] + H+ [periplasm] -> H+ [cytosol] + Co2+ [periplasm]
   Genes: OG711_RS06550 or WP_073787634.1

3. Cuprous Oxidase (Cu+1), EC 1.16.3
   4 Cu+ + 4 H+ + O2 -> 4 Cu2+ + 2 H2O  (periplasm)
   Genes: WP_073792833.1

4. Glycosyl transferase
   Enterochelin + UDPglucose -> H+ + UDP + Enterobactin monoglycosylated  (cytosol)
   Genes: OG711_RS36670 or WP_073789749.1

5. Glycosyl transferase
   UDPglucose + Enterobactin monoglycosylated -> H+ + UDP + Salmochelin-S4  (cytosol)
   Genes: OG711_RS36670 or WP_073789749.1

6. FMNH2-dependent monooxygenase, EC 1.14.14.5
   Reduced FMN + Isethionic acid + O2 -> FMN + Glycolaldehyde + H+ + H2O + Sulfite  (cytosol)
   Genes: WP_073792483.1

7. FMNH2-dependent monooxygenase (methanesulfonate), EC 1.14.14.5
   Reduced FMN + Methanesulfonate + O2 -> Formaldehyde + FMN + H+ + H2O + Sulfite  (cytosol)
   Genes: WP_073792483.1

8. FMNH2-dependent monooxygenase (ethanesulfonate)
   Ethanesulfonate + Reduced FMN + O2 -> Acetaldehyde + FMN + H+ + H2O + Sulfite  (cytosol)
   Genes: WP_073792483.1

9. FMNH2-dependent monooxygenase (butanesulfonate), EC 1.14.14.5
   Butanesulfonate + Reduced FMN + O2 -> Butanal + FMN + H+ + H2O + Sulfite  (cytosol)
   Genes: WP_073792483.1

10. FMNH2-dependent monooxygenase (sulfoacetate)
   Reduced FMN + O2 + Sulfoacetate -> FMN + Glyoxylate + H+ + H2O + Sulfite  (cytosol)
   Genes: WP_073792483.1

11. Enterochelin transport (secretion periplasm)
   Enterochelin [periplasm] + H+ [periplasm] -> H+ [cytosol] + Enterochelin [extracellular space]
   Genes: WP_073783314.1

12. Potassium transport in via proton symport (periplasm)
   H+ [periplasm] + Potassium [periplasm] -> H+ [cytosol] + Potassium [cytosol]
   Genes: OG711_RS19810 or OG711_RS10195

13. Magnesium (Mg+2) ABC transporter (ubtake, periplasm), EC 3.6.3.2
   ATP [cytosol] + H2O [cytosol] + Magnesium [periplasm] -> ADP [cytosol] + H+ [cytosol] + Magnesium [cytosol] + Phosphate [cytosol]
   Genes: WP_073785849.1

14. Manganese (Mn+2) transport out via proton antiport (periplasm)
   Mn2+ [cytosol] + H+ [periplasm] -> H+ [cytosol] + Mn2+ [periplasm]
   Genes: OG711_RS06550 or WP_073787634.1

15. Sodium proton antiporter (H:NA is 2) (periplasm)
   Sodium [cytosol] + 2 H+ [periplasm] -> 2 H+ [cytosol] + Sodium [periplasm]
   Genes: WP_073795420.1

16. Sodium transport out via proton antiport (cytoplasm to periplasm)
   Sodium [cytosol] + H+ [periplasm] -> H+ [cytosol] + Sodium [periplasm]
   Genes: OG711_RS16635 or WP_079184874.1

17. Ammonia reversible transport (periplasm)
   Ammonium [periplasm] <-> Ammonium [cytosol]
   Genes: none (spontaneous)

18. O2 transport via diffusion (periplasm)
   O2 [periplasm] <-> O2 [cytosol]
   Genes: none (spontaneous)

19. Phosphate reversible transport via symport (periplasm)
   H+ [periplasm] + Phosphate [periplasm] <-> H+ [cytosol] + Phosphate [cytosol]
   Genes: OG711_RS21280

20. Salmochelin S4 transport secretion periplasm
   H+ [periplasm] + Salmochelin-S4 [periplasm] -> H+ [cytosol] + Salmochelin-S4 [extracellular space]

21. Sulfate transport in via proton symport (periplasm to cytoplasm)
   H+ [periplasm] + Sulfate [periplasm] -> H+ [cytosol] + Sulfate [cytosol]

22. Zinc (Zn+2) transport out via proton antiport (periplasm)
   Zinc [cytosol] + H+ [periplasm] -> H+ [cytosol] + Zinc [periplasm]
   Genes: OG711_RS06550 or WP_073787634.1

23. Cadmium (Cd+2) transport out via proton antiport (periplasm)
   Cadmium [cytosol] + H+ [periplasm] -> H+ [cytosol] + Cadmium [periplasm]
   Genes: OG711_RS06550 or WP_073787634.1

24. Cadmium (+2) transport in via permease (no H+)
   Cadmium [periplasm] -> Cadmium [cytosol]

25. Iron (II) transport via ABC system (periplasm)
   ATP [cytosol] + H2O [cytosol] + Fe2+ [periplasm] -> ADP [cytosol] + Fe2+ [cytosol] + H+ [cytosol] + Phosphate [cytosol]
   Genes: WP_073788932.1 or hflX

26. Iron (Fe+2) transport out via proton antiport (periplasm)
   Fe2+ [cytosol] + H+ [periplasm] -> H+ [cytosol] + Fe2+ [periplasm]
   Genes: WP_073787634.1

27. Ferroxidase, EC 1.16.3.1
   4 Fe2+ + 4 H+ + O2 -> 4 Fe3+ + 2 H2O  (periplasm)
   Genes: WP_073792833.1

28. Nickle (Ni+2) transport out via proton antiport (periplasm)
   Nickel [cytosol] + H+ [periplasm] -> H+ [cytosol] + Nickel [periplasm]
   Genes: OG711_RS06550 or WP_073787634.1

29. Nickel transport via ABC system (uptake, periplasm), EC 3.6.3.24
   ATP [cytosol] + H2O [cytosol] + Nickel [periplasm] -> ADP [cytosol] + H+ [cytosol] + Nickel [cytosol] + Phosphate [cytosol]
   Genes: WP_073783746.1 and WP_073783748.1 and WP_073783750.1

Genes: OG711_RS06550, WP_073787634.1, WP_073792833.1, OG711_RS36670, WP_073789749.1, WP_073792483.1, WP_073788932.1, hflX, WP_073783314.1, OG711_RS19810, OG711_RS10195, WP_073785849.1, WP_073795420.1, OG711_RS16635, WP_079184874.1, WP_073783746.1, WP_073783748.1, WP_073783750.1, OG711_RS21280